L-threonine biosynthesis in Talaromyces atroroseus

Class: Amino-acid biosynthesis. Proteins placed by automatic annotation (unreviewed entries).

Sub-pathway: L-threonine from L-aspartate
Step 2 of 5: aspartate-semialdehyde dehydrogenase (EC 1.2.1.11). Genes: UA08_01772 (A0A1Q5QCB7)
  L-aspartate 4-semialdehyde + phosphate + NADP(+) = 4-phospho-L-aspartate + NADPH + H(+) [RHEA:24284]
Step 3 of 5: homoserine dehydrogenase (EC 1.1.1.3). Genes: UA08_01722 (A0A1Q5QA92)
  L-homoserine + NADP(+) = L-aspartate 4-semialdehyde + NADPH + H(+) [RHEA:15761]
